Trehalose biosynthesis in Cryobacterium ruanii

Class: Glycan biosynthesis. Proteins placed by automatic annotation (unreviewed entries).

Other members. Genes: treZ (E3T47_05415, A0A4R9AQD8)
